A KEGG organism pathway
Organism: Aromatoleum aromaticum (Prokaryotes > Bacteria > Betaproteobacteria > Aromatoleum)
Projected from a reference pathway through KEGG orthologs, so not all of it need apply to this organism.

Reactions
- Malonyl-CoA + Acyl-carrier protein => Malonyl-[acyl-carrier protein]. Malonyl-CoA + Acyl-carrier protein <=> CoA + Malonyl-[acyl-carrier protein] (R01626, EC 2.3.1.39). Catalysed by [acyl-carrier-protein] S-malonyltransferase: fabD (ebA5456).
- Apo-[acyl-carrier protein] => Acyl-carrier protein. CoA + Apo-[acyl-carrier protein] <=> Adenosine 3',5'-bisphosphate + Acyl-carrier protein (R01625, EC 2.7.8.7). Catalysed by holo-[acyl-carrier protein] synthase: acpS (ebB196).

Other genes on the map
- acpP (ebD12): Acyl carrier protein [K02078]
- acpP (ebD125): Acyl carrier protein [K02078]

The pathway described above: Mycolic acid biosynthesis - Aromatoleum aromaticum
KEGG pathway eba00074
Class: Metabolism > Lipid metabolism
